# Thhalv10001374m.g targets

Organism: Eutrema salsugineum
Source: PlantRegMap
Method: promoter scan with the factor's binding motif, no further support

Genes with the motif in their promoter (21):
Thhalv10002041m.g, Thhalv10011438m.g, Thhalv10027915m.g, Thhalv10001371m.g, Thhalv10007988m.g, Thhalv10014353m.g, Thhalv10000687m.g, Thhalv10020241m.g, Thhalv10019947m.g, Thhalv10000367m.g, Thhalv10002984m.g, Thhalv10021368m.g, Thhalv10021080m.g, Thhalv10028827m.g, Thhalv10001685m.g, Thhalv10006112m.g, Thhalv10014500m.g, Thhalv10004493m.g, Thhalv10021740m.g, Thhalv10005763m.g, Thhalv10003270m.g
